Organism: Arabidopsis thaliana
Source: MapMan bin assignment (MapMan store resource 532)

Genes assigned to this bin (1):
- EMB2765 (P-loop containing nucleoside triphosphate hydrolases superfamily protein)

MapMan bin: RNA processing > pre-RNA splicing > spliceosome-associated non-snRNP MOS4-associated complex (MAC) > associated components > component MAC7
Identifier: 16.1.3.2.3
Parent bin: RNA processing > pre-RNA splicing > spliceosome-associated non-snRNP MOS4-associated complex (MAC) > associated components
